Serine Biosynthesis and Metabolism (SMP0391956)

Organism: Trabulsiella guamensis ATCC 49490
Category: Metabolite Pathway / Metabolic
Propagated by homology from SMP0000829

Description:
Serine biosynthesis is a major metabolic pathway in E. coli. Its end product, serine, is not only used in protein synthesis, but also as a precursor for the biosynthesis of glycine, cysteine, tryptophan, and phospholipids. In addition, it directly or indirectly serves as a source of one-carbon units for the biosynthesis of various compounds. The biosynthesis of serine starts with 3-phosphoglyceric acid being metabolized by a NAD driven D-3-phosphoglycerate dehydrogenase / α-ketoglutarate reductase resulting in the release of a NADH, a hydrogen ion and a phosphohydroxypyruvic acid. The latter compound then interacts with an L-glutamic acid through a 3-phosphoserine aminotransferase / phosphohydroxythreonine aminotransferase resulting in oxoglutaric acid and DL-D-phosphoserine. The DL-D-phosphoserine can also be imported into the cytoplasm through a phosphonate ABC transporter. The DL-D-phosphoserine is dephosphorylated by interacting with a water molecule through a phosphoserine phosphatase resulting in the release of a phosphate and an L-serine L-serine is then metabolized by being dehydrated through either a L-serine dehydratase 2 or a L-serine dehydratase 1 resulting in the release of a water molecule, a hydrogen ion and a 2-aminoacrylic acid. The latter compound is an isomer of a 2-iminopropanoate which reacts spontaneously with a water molecule and a hydrogen ion resulting in the release of Ammonium and pyruvic acid. Pyruvic acid then interacts with a coenzyme A through a NAD driven pyruvate dehydrogenase complex resulting in the release of a NADH, a carbon dioxide and an acetyl-CoA.

Reactions among these elements:
1. 2-Aminoacrylic acid => 2-iminopropanoate
2. 2-iminopropanoate + Water + Hydrogen Ion => Ammonium + Pyruvic acid
3. NAD + Coenzyme A + Pyruvic acid => Acetyl-CoA + Carbon dioxide + NADH

Proteins:
Pyruvate dehydrogenase

Genes in the diagram:
ushA

Compounds and other labels in the diagram:
2-Aminoacrylic acid; 2-iminopropanoate; 3-Phosphoglyceric acid; Acetyl-CoA; Adenosine diphosphate; Adenosine triphosphate; Ammonium; Carbon dioxide; Coenzyme A; DL-O-Phosphoserine; Hydrogen Ion; L-Glutamic acid; L-Serine; NAD; NADH; Oxoglutaric acid; Phosphate; Phosphohydroxypyruvic acid; Pyruvic acid; Water